# Lipid metabolism > sphingolipid metabolism > sphingolipid transport > sphingosine transfer protein (ACD11)

Organism: Chenopodium quinoa
Source: MapMan bin assignment (MapMan store resource 546)

Genes assigned to this bin (3):
- aur62012827-ra
- aur62035247-ra
- aur62002884-ra

Identifier: 5.4.4.1
Parent bin: Lipid metabolism > sphingolipid metabolism > sphingolipid transport
